Organism: Spirodela polyrhiza
Source: MapMan bin assignment (MapMan store resource 545)

Genes assigned to this bin (1):
- spipo22g0045300

MapMan bin: Photosynthesis > photophosphorylation > photosystem II > LHC-II complex > component LHCb4
Identifier: 1.1.1.1.2
Parent bin: Photosynthesis > photophosphorylation > photosystem II > LHC-II complex
